Organism: Glutamicibacter creatinolyticus. Proteins placed by automatic annotation (unreviewed entries).

Sub-pathway: L-threonine from L-aspartate
Step 1 of 5: aspartate kinase (EC 2.7.2.4). Genes: ask (GcLGCM259_0267, A0A5B7WS56)
  L-aspartate + ATP = 4-phospho-L-aspartate + ADP [RHEA:23776]
Step 2 of 5: aspartate-semialdehyde dehydrogenase (EC 1.2.1.11). Genes: asd (GcLGCM259_2124, A0A5B7WUX5)
  L-aspartate 4-semialdehyde + phosphate + NADP(+) = 4-phospho-L-aspartate + NADPH + H(+) [RHEA:24284]
Step 3 of 5: homoserine dehydrogenase (EC 1.1.1.3). Genes: hom (GcLGCM259_1033, A0A5B7WS82)
  L-homoserine + NAD(+) = L-aspartate 4-semialdehyde + NADH + H(+) [RHEA:15757]
  L-homoserine + NADP(+) = L-aspartate 4-semialdehyde + NADPH + H(+) [RHEA:15761]
Step 4 of 5: homoserine kinase (EC 2.7.1.39). Genes: thrB (GcLGCM259_1035, A0A5B7WRS0)
  L-homoserine + ATP = O-phospho-L-homoserine + ADP + H(+) [RHEA:13985]
Step 5 of 5: threonine synthase (EC 4.2.3.1). Genes: GcLGCM259_1034 (A0A5B7WU61)
  O-phospho-L-homoserine + H2O = L-threonine + phosphate [RHEA:10840]

Pathway: L-threonine biosynthesis (amino-acid biosynthesis) in Glutamicibacter creatinolyticus.
